Galactose metabolism in unclassified Clostridiales 2 (metagenomic species pangenome msp_1175)
Subsystem of Gut microbiome atlas model msp_1175, a genome-scale metabolic model of unclassified Clostridiales 2 (metagenomic species pangenome msp_1175). It holds 5 reactions.
The model file names no subsystems; reactions are grouped by the subsystem or pathway that their identifiers have in BiGG, VMH, KEGG or MetaCyc, so a group may be only a fragment of its pathway.

1. UDPglucose 4-epimerase, EC 5.1.3.2
   UDP-glucose <=> UDP-galactose  (cytosol)

2. UDP-D-galactopyranose furanomutase, EC 5.4.99.9
   UDP-galactose <=> UDP-D-galacto-1,4-furanose  (cytosol)

3. ATP:D-galactose 1-phosphotransferase, EC 2.7.1.6
   ATP + Galactose => ADP + D-Galactose 1-phosphate  (cytosol)

4. 1-alpha-D-Galactosyl-myo-inositol:sucrose, EC 2.4.1.82
   Sucrose + Galactinol <=> L-Inositol + Melitose  (cytosol)

5. ATP:D-tagatose-6-phosphate 1-phosphotransferase, EC 2.7.1.11, 2.7.1.144, 2.7.1.145, 2.7.1.56
   ATP + D-Tagatose 6-phosphate => ADP + D-Tagatose 1,6-biphosphate  (cytosol)